MapMan bin: Cellular respiration > glycolysis > cytosolic glycolysis > phosphofructokinase activities > pyrophosphate-dependent phosphofructokinase
Species: Davidia involucrata
Database: MapMan bin assignment (PLAZA 5.0)
Identifier: 2.1.1.1.2
Parent bin: Cellular respiration > glycolysis > cytosolic glycolysis > phosphofructokinase activities

Genes assigned to this bin (4):
- Dinv39742
- Dinv20110
- Dinv23340
- Dinv13942
